# AALP_AA4G064900 targets

Organism: Arabis alpina
Source: PlantRegMap
Method: promoter scan with the factor's binding motif, no further support

Genes with the motif in their promoter (384):
AALP_AA1G009700, AALP_AA1G016100, AALP_AA1G021700, AALP_AA1G025000, AALP_AA1G035200, AALP_AA1G046300, AALP_AA1G046400, AALP_AA1G048500, AALP_AA1G052700, AALP_AA1G056800, AALP_AA1G061900, AALP_AA1G066300, AALP_AA1G071500, AALP_AA1G080200, AALP_AA1G085700, AALP_AA1G113200, AALP_AA1G121700, AALP_AA1G123600, AALP_AA1G126200, AALP_AA1G143200, AALP_AA1G152600, AALP_AA1G157100, AALP_AA1G159800, AALP_AA1G162600, AALP_AA1G164200,
AALP_AA1G175800, AALP_AA1G176000, AALP_AA1G183200, AALP_AA1G188500, AALP_AA1G197800, AALP_AA1G197900, AALP_AA1G198100, AALP_AA1G202000, AALP_AA1G230500, AALP_AA1G233000, AALP_AA1G234800, AALP_AA1G238300, AALP_AA1G241000, AALP_AA1G247100, AALP_AA1G265000, AALP_AA1G319300, AALP_AA1G322800, AALP_AA1G333000, AALP_AA1G344400, AALP_AA1G349600, AALP_AA2G001400, AALP_AA2G003000, AALP_AA2G006000, AALP_AA2G013100, AALP_AA2G020600,
AALP_AA2G022600, AALP_AA2G035500, AALP_AA2G038700, AALP_AA2G039000, AALP_AA2G039600, AALP_AA2G040500, AALP_AA2G059700, AALP_AA2G088900, AALP_AA2G091700, AALP_AA2G102000, AALP_AA2G105900, AALP_AA2G113100, AALP_AA2G114700, AALP_AA2G117600, AALP_AA2G118500, AALP_AA2G119900, AALP_AA2G120300, AALP_AA2G123500, AALP_AA2G124700, AALP_AA2G126400, AALP_AA2G157600, AALP_AA2G159800, AALP_AA2G163000, AALP_AA2G163300, AALP_AA2G171500,
AALP_AA2G173000, AALP_AA2G177100, AALP_AA2G189300, AALP_AA2G191200, AALP_AA2G193000, AALP_AA2G206600, AALP_AA2G235400, AALP_AA2G236200, AALP_AA2G244000, AALP_AA2G246100, AALP_AA2G248300, AALP_AA2G250300, AALP_AA2G254700, AALP_AA2G255000, AALP_AA3G008600, AALP_AA3G012900, AALP_AA3G013500, AALP_AA3G029300, AALP_AA3G042300, AALP_AA3G059600, AALP_AA3G064800, AALP_AA3G072000, AALP_AA3G073900, AALP_AA3G075200, AALP_AA3G075300,
AALP_AA3G076800, AALP_AA3G076900, AALP_AA3G081200, AALP_AA3G125700, AALP_AA3G127800, AALP_AA3G142600, AALP_AA3G146300, AALP_AA3G148900, AALP_AA3G157900, AALP_AA3G159100, AALP_AA3G165200, AALP_AA3G166300, AALP_AA3G168500, AALP_AA3G173100, AALP_AA3G177600, AALP_AA3G199100, AALP_AA3G204000, AALP_AA3G211700, AALP_AA3G224400, AALP_AA3G229500, AALP_AA3G230800, AALP_AA3G247100, AALP_AA3G251700, AALP_AA3G269800, AALP_AA3G274000,
AALP_AA3G277400, AALP_AA3G289100, AALP_AA3G289900, AALP_AA3G292900, AALP_AA3G298700, AALP_AA3G307500, AALP_AA3G313800, AALP_AA3G316400, AALP_AA3G321500, AALP_AA3G329100, AALP_AA3G360700, AALP_AA3G366800, AALP_AA3G366900, AALP_AA3G374100, AALP_AA4G000500, AALP_AA4G006100, AALP_AA4G010000, AALP_AA4G018300, AALP_AA4G031800, AALP_AA4G038000, AALP_AA4G044200, AALP_AA4G044400, AALP_AA4G044500, AALP_AA4G047100, AALP_AA4G048700,
AALP_AA4G056500, AALP_AA4G064600, AALP_AA4G086200, AALP_AA4G089800, AALP_AA4G121000, AALP_AA4G148900, AALP_AA4G163400, AALP_AA4G167900, AALP_AA4G175600, AALP_AA4G176900, AALP_AA4G181900, AALP_AA4G191100, AALP_AA4G195200, AALP_AA4G196300, AALP_AA4G199100, AALP_AA4G203200, AALP_AA4G206400, AALP_AA4G211600, AALP_AA4G221600, AALP_AA4G234700, AALP_AA4G245700, AALP_AA4G246300, AALP_AA4G246400, AALP_AA4G253800, AALP_AA4G266700,
AALP_AA4G269900, AALP_AA4G270900, AALP_AA5G006000, AALP_AA5G007000, AALP_AA5G009800, AALP_AA5G012900, AALP_AA5G014900, AALP_AA5G016100, AALP_AA5G016200, AALP_AA5G021200, AALP_AA5G022700, AALP_AA5G094000, AALP_AA5G095800, AALP_AA5G099200, AALP_AA5G100700, AALP_AA5G126600, AALP_AA5G128400, AALP_AA5G134000, AALP_AA5G156500, AALP_AA5G158000, AALP_AA5G166000, AALP_AA5G185200, AALP_AA5G211500, AALP_AA5G212700, AALP_AA5G212800,
AALP_AA5G223500, AALP_AA5G225500, AALP_AA5G231600, AALP_AA5G243200, AALP_AA5G248000, AALP_AA5G250100, AALP_AA5G251900, AALP_AA5G254300, AALP_AA5G255100, AALP_AA5G273600, AALP_AA5G279600, AALP_AA5G280100, AALP_AA5G283300, AALP_AA5G293600, AALP_AA5G293700, AALP_AA6G000600, AALP_AA6G000700, AALP_AA6G010600, AALP_AA6G015400, AALP_AA6G016800, AALP_AA6G026300, AALP_AA6G047900, AALP_AA6G060500, AALP_AA6G063500, AALP_AA6G067200,
AALP_AA6G073400, AALP_AA6G081500, AALP_AA6G082500, AALP_AA6G082600, AALP_AA6G084800, AALP_AA6G084900, AALP_AA6G093500, AALP_AA6G104100, AALP_AA6G106700, AALP_AA6G109100, AALP_AA6G111400, AALP_AA6G115700, AALP_AA6G117900, AALP_AA6G128400, AALP_AA6G143900, AALP_AA6G147000, AALP_AA6G151900, AALP_AA6G161500, AALP_AA6G173500, AALP_AA6G174200, AALP_AA6G177200, AALP_AA6G180000, AALP_AA6G182300, AALP_AA6G185900, AALP_AA6G187100,
AALP_AA6G205400, AALP_AA6G205500, AALP_AA6G221700, AALP_AA6G232300, AALP_AA6G241300, AALP_AA6G248200, AALP_AA6G255700, AALP_AA6G299100, AALP_AA6G301600, AALP_AA6G310900, AALP_AA6G317400, AALP_AA6G329100, AALP_AA6G349600, AALP_AA7G005400, AALP_AA7G011700, AALP_AA7G028800, AALP_AA7G029200, AALP_AA7G055100, AALP_AA7G056000, AALP_AA7G080000, AALP_AA7G088200, AALP_AA7G092600, AALP_AA7G097400, AALP_AA7G099700, AALP_AA7G106300,
AALP_AA7G109600, AALP_AA7G123500, AALP_AA7G125400, AALP_AA7G132700, AALP_AA7G132800, AALP_AA7G148100, AALP_AA7G151800, AALP_AA7G160400, AALP_AA7G162400, AALP_AA7G172200, AALP_AA7G200600, AALP_AA7G201800, AALP_AA7G203200, AALP_AA7G210400, AALP_AA7G212500, AALP_AA7G244100, AALP_AA7G246000, AALP_AA7G247800, AALP_AA7G261300, AALP_AA7G272700, AALP_AA7G279200, AALP_AA8G007600, AALP_AA8G011100, AALP_AA8G031700, AALP_AA8G043500,
AALP_AA8G076200, AALP_AA8G076800, AALP_AA8G085000, AALP_AA8G113200, AALP_AA8G124700, AALP_AA8G138900, AALP_AA8G143900, AALP_AA8G148300, AALP_AA8G148400, AALP_AA8G155500, AALP_AA8G159400, AALP_AA8G159500, AALP_AA8G159800, AALP_AA8G168500, AALP_AA8G168600, AALP_AA8G186600, AALP_AA8G193900, AALP_AA8G204700, AALP_AA8G213000, AALP_AA8G214100, AALP_AA8G217000, AALP_AA8G224600, AALP_AA8G233100, AALP_AA8G254100, AALP_AA8G263600,
AALP_AA8G268800, AALP_AA8G281200, AALP_AA8G281900, AALP_AA8G317900, AALP_AA8G330600, AALP_AA8G344100, AALP_AA8G347400, AALP_AA8G354700, AALP_AA8G356500, AALP_AA8G375500, AALP_AA8G386200, AALP_AA8G389600, AALP_AA8G389700, AALP_AA8G395400, AALP_AA8G395500, AALP_AA8G398100, AALP_AA8G406000, AALP_AA8G408400, AALP_AA8G408500, AALP_AA8G423200, AALP_AA8G427100, AALP_AA8G437000, AALP_AA8G450400, AALP_AA8G451700, AALP_AA8G453200,
AALP_AA8G454900, AALP_AA8G496100, AALP_AA8G503500, AALP_AAs41143U000100, AALP_AAs41143U000200, AALP_AAs41881U000700, AALP_AAs42339U000100, AALP_AAs42893U000200, AALP_AAs44256U000100, AALP_AAs44593U000200, AALP_AAs45999U001600, AALP_AAs48252U000800, AALP_AAs49527U000100, AALP_AAs49655U000100, AALP_AAs50543U000100, AALP_AAs51134U000100, AALP_AAs51332U000100, AALP_AAs52616U000200, AALP_AAs53532U000100, AALP_AAs53632U000100, AALP_AAs53925U000200, AALP_AAs58284U000100, AALP_AAs60501U000100, AALP_AAs61551U000500, AALP_AAs62519U000200,
AALP_AAs63887U000300, AALP_AAs64867U000200, AALP_AAs65934U000100, AALP_AAs66747U000200, AALP_AAs68437U000400, AALP_AAs69120U000200, AALP_AAs72314U000200, AALP_AAs73343U000100, AALP_AAs73724U000100
